Molybdopterin biosynthesis in gamma proteobacterium HTCC2207

Class: Cofactor biosynthesis. Proteins placed by automatic annotation (unreviewed entries).

Member: molybdopterin synthase (EC 2.8.1.12). Genes: GB2207_03614 (Q1YRB5)
  2 [molybdopterin-synthase sulfur-carrier protein]-C-terminal-Gly-aminoethanethioate + cyclic pyranopterin phosphate + H2O = molybdopterin + 2 [molybdopterin-synthase sulfur-carrier protein]-C-terminal Gly-Gly + 2 H(+) [RHEA:26333]
Member: molybdopterin molybdotransferase (EC 2.10.1.1). Genes: GB2207_03594 (Q1YRB9)
  adenylyl-molybdopterin + molybdate = Mo-molybdopterin + AMP + H(+) [RHEA:35047]
Member: GTP 3',8-cyclase (EC 4.1.99.22). Genes: moaA (GB2207_03589, Q1YRC0)
  GTP + AH2 + S-adenosyl-L-methionine = (8S)-3',8-cyclo-7,8-dihydroguanosine 5'-triphosphate + 5'-deoxyadenosine + L-methionine + A + H(+) [RHEA:49576]
Member: cyclic pyranopterin monophosphate synthase (EC 4.6.1.17). Genes: moaC (GB2207_03624, Q1YRB3)
  (8S)-3',8-cyclo-7,8-dihydroguanosine 5'-triphosphate = cyclic pyranopterin phosphate + diphosphate [RHEA:49580]
Other members. Genes: GB2207_03599 (Q1YRB8)
